Nicotinate and nicotinamide metabolism - Thermovibrio ammonificans
KEGG pathway tam00760
Organism: Thermovibrio ammonificans (Prokaryotes > Bacteria > Aquificota > Thermovibrio)
Derived from the reference map by orthology, which does not show that the pathway is active here.
Class: Metabolism > Metabolism of cofactors and vitamins

NAD biosynthesis, aspartate => quinolinate => NAD (module M00115, complete in this genome):
1) L-Aspartate => Iminoaspartate. L-Aspartate + Oxygen <=> Iminoaspartate + Hydrogen peroxide (R00481, EC 1.4.3.16). Catalysed by L-aspartate oxidase: Theam_0714.
2) Iminoaspartate => Quinolinate. Quinolinate + 2 H2O + Orthophosphate <=> Iminoaspartate + Glycerone phosphate (R04292, EC 2.5.1.72). Catalysed by quinolinate synthase: Theam_0170.
3) Quinolinate => Nicotinate D-ribonucleotide. Nicotinate D-ribonucleotide + Diphosphate + CO2 <=> Quinolinate + 5-Phospho-alpha-D-ribose 1-diphosphate (R03348, EC 2.4.2.19). Catalysed by nicotinate-nucleotide pyrophosphorylase (carboxylating): Theam_1256.
4) Nicotinate D-ribonucleotide <=> Deamino-NAD+. ATP + Nicotinate D-ribonucleotide <=> Diphosphate + Deamino-NAD+ (R03005, EC 2.7.7.18). Catalysed by nicotinate-nucleotide adenylyltransferase: Theam_0205.
5) Deamino-NAD+ => NAD+. ATP + Deamino-NAD+ + Ammonia <=> AMP + Diphosphate + NAD+ (R00189, EC 6.3.1.5). Catalysed by NAD+ synthase: Theam_0757.

Further reactions:
Nicotinate D-ribonucleotide <=> Nicotinate. Nicotinate D-ribonucleotide + Diphosphate + ADP + Orthophosphate <=> Nicotinate + 5-Phospho-alpha-D-ribose 1-diphosphate + ATP + H2O + H+ (R01724, EC 6.3.4.21). Catalysed by nicotinate phosphoribosyltransferase: Theam_1190.
Nicotinate D-ribonucleotide => Nicotinate D-ribonucleoside. Nicotinate D-ribonucleotide + H2O <=> Nicotinate D-ribonucleoside + Orthophosphate (R03346, EC 3.1.3.5). Catalysed by 5'/3'-nucleotidase: Theam_1712.
Nicotinate D-ribonucleoside <=> Nicotinate. Nicotinate D-ribonucleoside + Orthophosphate <=> Nicotinate + alpha-D-Ribose 1-phosphate + H+ (R02295, EC 2.4.2.1). Catalysed by purine-nucleoside phosphorylase: Theam_0624.
Deamino-NAD+ => Nicotinate D-ribonucleotide. Deamino-NAD+ + H2O <=> AMP + Nicotinate D-ribonucleotide (R03004, EC 3.6.1.9). Catalysed by nucleoside triphosphate diphosphatase: Theam_1519.
Nicotinamide => Nicotinate. Nicotinamide + H2O <=> Nicotinate + Ammonia (R01268, EC 3.5.1.19). Catalysed by nicotinamidase/pyrazinamidase: Theam_0955.
NAD+ => Nicotinamide D-ribonucleotide. NAD+ + H2O <=> AMP + Nicotinamide D-ribonucleotide (R00103, EC 3.6.1.9). Catalysed by nucleoside triphosphate diphosphatase: Theam_1519.
Nicotinamide D-ribonucleotide <=> NAD+. ATP + Nicotinamide D-ribonucleotide <=> Diphosphate + NAD+ (R00137, EC 2.7.7.18). Catalysed by nicotinate-nucleotide adenylyltransferase: Theam_0205.
NAD+ => NADP+. ATP + NAD+ <=> ADP + NADP+ (R00104, EC 2.7.1.23). Catalysed by NAD+ kinase: Theam_0153.
NAD+ => Nicotinamide. NAD+ + Histone N6-acetyl-L-lysine + H2O <=> Nicotinamide + Histone-L-lysine + O-Acetyl-ADP-ribose + H+ (R10633, EC 2.3.1.286). Catalysed by NAD-dependent protein deacetylase/lipoamidase: Theam_1293.
NAD+ => Nicotinamide. NAD+ + Protein N6-acetyl-L-lysine + H2O <=> Nicotinamide + Protein lysine + O-Acetyl-ADP-ribose + H+ (R10634, EC 2.3.1.286). Catalysed by NAD-dependent protein deacetylase/lipoamidase: Theam_1293.
Nicotinamide D-ribonucleotide => Nicotinamide-beta-riboside. Nicotinamide D-ribonucleotide + H2O <=> Nicotinamide-beta-riboside + Orthophosphate (R02323, EC 3.1.3.5). Catalysed by 5'/3'-nucleotidase: Theam_1712.
Nicotinamide-beta-riboside <=> Nicotinamide. Nicotinamide-beta-riboside + Orthophosphate <=> Nicotinamide + alpha-D-Ribose 1-phosphate (R02294, EC 2.4.2.1). Catalysed by purine-nucleoside phosphorylase: Theam_0624.

Modules complete in this genome:
NAD biosynthesis, aspartate => quinolinate => NAD (M00115)
